Mycobactin biosynthesis in Streptomyces cyaneochromogenes

Class: Siderophore biosynthesis. Proteins placed by automatic annotation (unreviewed entries).

Other members. Genes: EJ357_22290 (A0A3Q9EUK4), EJ357_34195 (A0A3Q9EXD8), EJ357_16810 (A0A3S9M6U3)
